Organism: Companilactobacillus versmoldensis DSM 14857 = KCTC 3814. Proteins placed by automatic annotation (unreviewed entries).

Sub-pathway: UDP-N-acetyl-alpha-D-glucosamine from N-acetyl-alpha-D-glucosamine 1-phosphate
Step 1 of 1: UDP-N-acetylglucosamine diphosphorylase (EC 2.7.7.23); glucosamine-1-phosphate N-acetyltransferase (EC 2.3.1.157). Genes: glmU (FC27_GL001504, A0A0R1SL41)
  N-acetyl-alpha-D-glucosamine 1-phosphate + UTP + H(+) = UDP-N-acetyl-alpha-D-glucosamine + diphosphate [RHEA:13509]
  alpha-D-glucosamine 1-phosphate + acetyl-CoA = N-acetyl-alpha-D-glucosamine 1-phosphate + CoA + H(+) [RHEA:13725]

Pathway: UDP-N-acetyl-alpha-D-glucosamine biosynthesis (nucleotide-sugar biosynthesis) in Companilactobacillus versmoldensis DSM 14857 = KCTC 3814.
